Organism: Aquamicrobium defluvii. Proteins placed by automatic annotation (unreviewed entries).

Sub-pathway: D-ribose 5-phosphate from D-ribulose 5-phosphate (non-oxidative stage)
Step 1 of 1: ribose-5-phosphate isomerase (EC 5.3.1.6). Genes: rpiA (DES43_11130, A0A011URX7)
  aldehydo-D-ribose 5-phosphate = D-ribulose 5-phosphate [RHEA:14657]

Sub-pathway: D-glyceraldehyde 3-phosphate and beta-D-fructose 6-phosphate from D-ribose 5-phosphate and D-xylulose 5-phosphate (non-oxidative stage)
Step 2 of 3: transaldolase (EC 2.2.1.2). Genes: tal (DES43_1416, A0A011TCC0)
  D-sedoheptulose 7-phosphate + D-glyceraldehyde 3-phosphate = D-erythrose 4-phosphate + beta-D-fructose 6-phosphate [RHEA:17053]

Sub-pathway: D-ribulose 5-phosphate from D-glucose 6-phosphate (oxidative stage)
Step 1 of 3: glucose-6-phosphate dehydrogenase (NADP(+)) (EC 1.1.1.49); glucose-6-phosphate dehydrogenase [NAD(P)(+)] (EC 1.1.1.363). Genes: zwf (DES43_12031, A0A011SVA5)
  D-glucose 6-phosphate + NADP(+) = 6-phospho-D-glucono-1,5-lactone + NADPH + H(+) [RHEA:15841]
Step 2 of 3: 6-phosphogluconolactonase (EC 3.1.1.31). Genes: pgl (DES43_12032, A0A4R6YD00)
  6-phospho-D-glucono-1,5-lactone + H2O = 6-phospho-D-gluconate + H(+) [RHEA:12556]

Not placed at a step:
Other members. Genes: DES43_102160 (A0A011VL68)

Pathway: pentose phosphate pathway (carbohydrate degradation) in Aquamicrobium defluvii.
